Carbohydrate metabolism

Organism: Cucumis sativus
Source: Plant Reactome R-CSA-2883407; GO: carbohydrate metabolic process (GO:0005975)

Inferred computationally, by protein orthology, from the curated rice pathway; names of forms and residue numbers follow that pathway's proteins.

Part of: Metabolism and regulation
Child pathways:
- CMP-KDO biosynthesis II (from D-arabinose 5-phosphate)
- Cytosolic glycolysis
- Plastid glycolysis
- Calvin cycle
- Dolichyl-diphosphooligosaccharide biosynthesis
- Stachyose biosynthesis
- Cellulose biosynthesis
- Starch biosynthesis
- Sucrose biosynthesis
- GDP-D-rhamnose biosynthesis
- GDP-L-fucose biosynthesis I (from GDP-D-mannose)
- GDP-mannose metabolism
- Peptidoglycan biosynthesis I
- UDP-D-glucuronate biosynthesis (from myo-inositol)
- UDP-D-xylose biosynthesis
- UDP-L-arabinose biosynthesis and transport
- UDP-D-apiose biosynthesis
- Fructan biosynthesis
- Galactose degradation II
- Glycerol degradation I
- Mannose degradation
- Trehalose biosynthesis I
- Trehalose degradation II
- Xylan biosynthesis
- Xyloglucan biosynthesis
- Xylogalacturonan biosynthesis
- Xylose degradation

Participating genes (sub-pathways included) (147): AGA2, Csa_1G010930, Csa_1G031890, Csa_1G467060, Csa_1G470270, Csa_1G570230, Csa_1G597800, Csa_2G000640, Csa_3G104930, Csa_3G252490, Csa_3G872140, Csa_3G878780, Csa_3G883000, Csa_4G001950, Csa_4G002500, Csa_4G002510, Csa_4G002520, Csa_4G098720, Csa_4G340010, Csa_5G146950, Csa_5G322500, Csa_5G612850, Csa_5G647450, Csa_6G366390, Csa_6G405870, Csa_6G514950, Csa_7G213180, LOC101202773, LOC101202798, LOC101202932, LOC101202978, LOC101203400, LOC101203867, LOC101204159, LOC101204441, LOC101204478, LOC101204813, LOC101205005, LOC101205112, LOC101205733, LOC101205820, LOC101205910, LOC101205969, LOC101206118, LOC101206432, LOC101206505, LOC101206590, LOC101206922, LOC101206943, LOC101207009, LOC101207268, LOC101207395, LOC101207539, LOC101207713, LOC101207951, LOC101208005, LOC101208330, LOC101208605, LOC101208701, LOC101208719, LOC101208904, LOC101208942, LOC101209273, LOC101209348, LOC101209429, LOC101209451, LOC101209558, LOC101209640, LOC101209676, LOC101210133, LOC101210335, LOC101210586, LOC101210759, LOC101211111, LOC101211316, LOC101211779, LOC101211927, LOC101212172, LOC101212422, LOC101212615, LOC101212688, LOC101212988, LOC101213074, LOC101213319, LOC101213372, LOC101213770, LOC101213925, LOC101214131, LOC101214230, LOC101214374, LOC101214465, LOC101214545, LOC101214842, LOC101214888, LOC101215227, LOC101215329, LOC101215511, LOC101215513, LOC101215670, LOC101215687, LOC101216154, LOC101216214, LOC101216327, LOC101216541, LOC101216573, LOC101216621, LOC101216838, LOC101217095, LOC101217207, LOC101217277, LOC101217386, LOC101217578, LOC101217858, LOC101217921, LOC101217944, LOC101217993, LOC101218080, LOC101218311, LOC101218883, LOC101219143, LOC101219153, LOC101219476, LOC101219871, LOC101220046, LOC101220055, LOC101220205, LOC101220298, LOC101220595, LOC101220791, LOC101220975, LOC101221022, LOC101221375, LOC101221562, LOC101221677, LOC101221907, LOC101221988, LOC101222105, LOC101222306, LOC101222323, LOC101222586, LOC101222674, LOC101223130, LOC101223178, LOC105435463, RBCS, SBPASE, TK